MapMan bin: Cell wall organisation > hemicellulose > xylan > biosynthesis > glucuronosyltransferase activities > glucuronoxylan glucuronosyltransferase *(IRX7)
Species: Solanum tuberosum
Database: MapMan bin assignment (Mercator4 v7, UniTato)
Identifier: 21.2.2.1.2.2
Parent bin: Cell wall organisation > hemicellulose > xylan > biosynthesis > glucuronosyltransferase activities

Genes assigned to this bin (1):
- Soltu.DM.11G020710
